Organism: Niabella drilacis. Proteins placed by automatic annotation (unreviewed entries).

Member: galactokinase (EC 2.7.1.6). Genes: galK (SAMN04487894_11234, A0A1G6WUK9)
  alpha-D-galactose + ATP = alpha-D-galactose 1-phosphate + ADP + H(+) [RHEA:13553]
Member: UDP-glucose 4-epimerase (EC 5.1.3.2). Genes: SAMN04487894_11439 (A0A1G6XXW8)
  UDP-alpha-D-glucose = UDP-alpha-D-galactose [RHEA:22168]

Pathway: galactose metabolism (carbohydrate metabolism) in Niabella drilacis.
